Organism: Marichromatium purpuratum 984. Proteins placed by automatic annotation (unreviewed entries).

Sub-pathway: chorismate from D-erythrose 4-phosphate and phosphoenolpyruvate
Step 1 of 7: 3-deoxy-7-phosphoheptulonate synthase (EC 2.5.1.54). Genes: MARPU_16225 (W0E316)
  D-erythrose 4-phosphate + phosphoenolpyruvate + H2O = 7-phospho-2-dehydro-3-deoxy-D-arabino-heptonate + phosphate [RHEA:14717]
Step 2 of 7: 3-dehydroquinate synthase (EC 4.2.3.4). Genes: aroB (MARPU_16470, W0E3F3)
  7-phospho-2-dehydro-3-deoxy-D-arabino-heptonate = 3-dehydroquinate + phosphate [RHEA:21968]
Step 3 of 7: 3-dehydroquinate dehydratase (EC 4.2.1.10). Genes: aroQ (MARPU_01100, W0E045)
  3-dehydroquinate = 3-dehydroshikimate + H2O [RHEA:21096]
Step 4 of 7: shikimate dehydrogenase (NADP(+)) (EC 1.1.1.25). Genes: aroE (MARPU_15780, W0E2Q4)
  shikimate + NADP(+) = 3-dehydroshikimate + NADPH + H(+) [RHEA:17737]
Step 5 of 7: shikimate kinase (EC 2.7.1.71). Genes: aroK (MARPU_16475, W0E6Z0)
  shikimate + ATP = 3-phosphoshikimate + ADP + H(+) [RHEA:13121]
Step 6 of 7: 3-phosphoshikimate 1-carboxyvinyltransferase (EC 2.5.1.19). Genes: aroA (MARPU_08345, W0DZJ4)
  3-phosphoshikimate + phosphoenolpyruvate = 5-O-(1-carboxyvinyl)-3-phosphoshikimate + phosphate [RHEA:21256]
Step 7 of 7: chorismate synthase (EC 4.2.3.5). Genes: aroC (MARPU_05095, W0DXK2)
  5-O-(1-carboxyvinyl)-3-phosphoshikimate = chorismate + phosphate [RHEA:21020]

Pathway: chorismate biosynthesis (metabolic intermediate biosynthesis) in Marichromatium purpuratum 984.
